A KEGG organism pathway
Organism: Fundicoccus culcitae (Prokaryotes > Bacteria > Bacilli > Fundicoccus)
Derived from the reference map by orthology, which does not show that the pathway is active here.

Reaction sequence 1
1. beta-D-Glucose 6-phosphate => D-Glucono-1,5-lactone 6-phosphate. beta-D-Glucose 6-phosphate + NADP+ <=> D-Glucono-1,5-lactone 6-phosphate + NADPH + H+ (R02736, EC 1.1.1.363, 1.1.1.49). Catalysed by glucose-6-phosphate 1-dehydrogenase: zwf (NRE15_02760). Alternatively: beta-D-Glucose 6-phosphate + NAD+ <=> D-Glucono-1,5-lactone 6-phosphate + NADH + H+ (R10907, EC 1.1.1.363). Catalysed by glucose-6-phosphate 1-dehydrogenase: zwf.
2. D-Glucono-1,5-lactone 6-phosphate => 6-Phospho-D-gluconate. D-Glucono-1,5-lactone 6-phosphate + H2O <=> 6-Phospho-D-gluconate (R02035, EC 3.1.1.31). Catalysed by 6-phosphogluconolactonase: NRE15_13970.
3. 6-Phospho-D-gluconate => D-Ribulose 5-phosphate. 6-Phospho-D-gluconate + NADP+ <=> D-Ribulose 5-phosphate + CO2 + NADPH + H+ (R01528, EC 1.1.1.44). Catalysed by 6-phosphogluconate dehydrogenase: gnd (NRE15_10920), gndA (NRE15_10965). Alternatively: 6-Phospho-D-gluconate + NAD+ <=> D-Ribulose 5-phosphate + CO2 + NADH + H+ (R10221, EC 1.1.1.343). Catalysed by 6-phosphogluconate dehydrogenase: gnd, gndA.

Reaction sequence 2 (genes listed for only part of it)
1. beta-D-Glucose 6-phosphate => D-Glucono-1,5-lactone 6-phosphate. Reaction R02736 (zwf), as in step 1 of reaction sequence 1. Alternatively: Reaction R10907 (zwf), as in step 1 of reaction sequence 1.
2. D-Glucono-1,5-lactone 6-phosphate => 6-Phospho-D-gluconate. Reaction R02035 (NRE15_13970), as in step 2 of reaction sequence 1.
3. 6-Phospho-D-gluconate => D-Ribulose 5-phosphate. Reaction R01528 (gnd, gndA), as in step 3 of reaction sequence 1. Alternatively: Reaction R10221 (gnd, gndA), as in step 3 of reaction sequence 1.
4. D-Ribulose 5-phosphate <=> D-Xylulose 5-phosphate (R01529, EC 5.1.3.1). Catalysed by ribulose-phosphate 3-epimerase: rpe (NRE15_14575).
5. From the product of step 3: D-Ribulose 5-phosphate <=> D-Ribose 5-phosphate. D-Ribose 5-phosphate <=> D-Ribulose 5-phosphate (R01056, EC 5.3.1.6). Catalysed by ribose 5-phosphate isomerase A: rpiA (NRE15_07650).
6. D-Ribose 5-phosphate + D-Xylulose 5-phosphate <=> Sedoheptulose 7-phosphate + D-Glyceraldehyde 3-phosphate. Sedoheptulose 7-phosphate + D-Glyceraldehyde 3-phosphate <=> D-Ribose 5-phosphate + D-Xylulose 5-phosphate (R01641, EC 2.2.1.1). Catalysed by transketolase: tkt (NRE15_08610).
7. Sedoheptulose 7-phosphate + D-Glyceraldehyde 3-phosphate <=> D-Erythrose 4-phosphate + D-Fructose 6-phosphate. Reaction R08575. No gene is listed for this step.
8. D-Erythrose 4-phosphate + D-Xylulose 5-phosphate <=> D-Fructose 6-phosphate + D-Glyceraldehyde 3-phosphate. D-Fructose 6-phosphate + D-Glyceraldehyde 3-phosphate <=> D-Erythrose 4-phosphate + D-Xylulose 5-phosphate (R01067, EC 2.2.1.1). Catalysed by transketolase: tkt.
9. D-Fructose 6-phosphate <=> alpha-D-Glucose 6-phosphate. alpha-D-Glucose 6-phosphate <=> D-Fructose 6-phosphate (R13199, EC 5.3.1.9). Catalysed by glucose-6-phosphate isomerase: NRE15_01190.
10. alpha-D-Glucose 6-phosphate <=> beta-D-Glucose 6-phosphate (R02739, EC 5.3.1.9). Catalysed by glucose-6-phosphate isomerase: NRE15_01190.

Further reactions
- D-Fructose 6-phosphate => D-Fructose 1,6-bisphosphate. ATP + D-Fructose 6-phosphate <=> ADP + D-Fructose 1,6-bisphosphate (R00756, EC 2.7.1.11). Catalysed by 6-phosphofructokinase 1: pfkA (NRE15_02580).
- 2-Dehydro-3-deoxy-6-phospho-D-gluconate <=> D-Glyceraldehyde 3-phosphate + Pyruvate (R05605, EC 4.1.2.14). Catalysed by 2-dehydro-3-deoxyphosphogluconate aldolase / (4S)-4-hydroxy-2-oxoglutarate aldolase: eda (NRE15_13090).
- D-Ribose 5-phosphate <=> 5-Phospho-alpha-D-ribose 1-diphosphate. ATP + D-Ribose 5-phosphate <=> AMP + 5-Phospho-alpha-D-ribose 1-diphosphate (R01049, EC 2.7.6.1). Catalysed by ribose-phosphate pyrophosphokinase: NRE15_08455.
- 2-Dehydro-3-deoxy-D-gluconate => 2-Dehydro-3-deoxy-6-phospho-D-gluconate. ATP + 2-Dehydro-3-deoxy-D-gluconate <=> ADP + 2-Dehydro-3-deoxy-6-phospho-D-gluconate (R01541, EC 2.7.1.45). Catalysed by 2-dehydro-3-deoxygluconokinase: NRE15_01805.
- D-Fructose 1,6-bisphosphate => D-Fructose 6-phosphate. D-Fructose 1,6-bisphosphate + H2O <=> D-Fructose 6-phosphate + Orthophosphate (R00762, EC 3.1.3.11). Catalysed by fructose-1,6-bisphosphatase III: NRE15_08880.
- alpha-D-Glucose 6-phosphate <=> beta-D-Fructose 6-phosphate (R02740, EC 5.3.1.9). Catalysed by glucose-6-phosphate isomerase: NRE15_01190.
- D-Gluconic acid => 6-Phospho-D-gluconate. ATP + D-Gluconic acid <=> ADP + 6-Phospho-D-gluconate (R01737, EC 2.7.1.12). Catalysed by gluconokinase: NRE15_01765.
- D-Ribose <=> D-Ribose 5-phosphate. ATP + D-Ribose <=> ADP + D-Ribose 5-phosphate (R01051, EC 2.7.1.15). Catalysed by ribokinase: rbsK (NRE15_12845).
- alpha-D-Ribose 1-phosphate <=> D-Ribose 5-phosphate (R01057, EC 5.4.2.2, 5.4.2.7). Catalysed by phosphoglucomutase: NRE15_05635, NRE15_08295; phosphopentomutase: deoB (NRE15_02555).
- 2-Deoxy-D-ribose 1-phosphate <=> 2-Deoxy-D-ribose 5-phosphate (R02749, EC 5.4.2.7). Catalysed by phosphopentomutase: deoB.
- 2-Deoxy-D-ribose 5-phosphate <=> D-Glyceraldehyde 3-phosphate. 2-Deoxy-D-ribose 5-phosphate <=> D-Glyceraldehyde 3-phosphate + Acetaldehyde (R01066, EC 4.1.2.4). Catalysed by deoxyribose-phosphate aldolase: deoC (NRE15_01385).
- Deoxyribose <=> 2-Deoxy-D-ribose 5-phosphate. 2-Deoxy-D-ribose 5-phosphate + ADP <=> Deoxyribose + ATP (R02750, EC 2.7.1.15). Catalysed by ribokinase: rbsK.
- 2-Amino-2-deoxy-D-gluconate => D-Glucosaminate-6-phosphate. 2-Amino-2-deoxy-D-gluconate + Protein N(pi)-phospho-L-histidine <=> D-Glucosaminate-6-phosphate + Protein histidine (R10407, EC 2.7.1.203). Catalysed by D-glucosaminate PTS system EIIC component: NRE15_10935; D-glucosaminate PTS system EIID component: NRE15_10940.

This pathway is Pentose phosphate pathway - Fundicoccus culcitae.
KEGG pathway fct00030
Class: Metabolism > Carbohydrate metabolism

The pentose phosphate pathway is a process of glucose turnover that produces NADPH as reducing equivalents and pentoses as essential parts of nucleotides. There are two different phases in the pathway. One is irreversible oxidative phase in which glucose-6P is converted to ribulose-5P by oxidative decarboxylation, and NADPH is generated. The other is reversible non-oxidative phase in which phosphorylated sugars are interconverted to generate xylulose-5P, ribulose-5P, and ribose-5P. Phosphoribosyl pyrophosphate (PRPP) formed from ribose-5P is an activated compound used in the biosynthesis of histidine and purine/pyrimidine nucleotides. This pathway map also shows the Entner-Doudoroff pathway where 6-P-gluconate is dehydrated and then cleaved into pyruvate and glyceraldehyde-3P.

Modules complete in this genome
- PRPP biosynthesis, ribose-5P => PRPP (M00005)
- Pentose phosphate pathway, oxidative phase, glucose-6P => ribulose-5P (M00006)
